L-leucine biosynthesis in Niastella yeongjuensis

Class: Amino-acid biosynthesis. Proteins placed by automatic annotation (unreviewed entries).

Sub-pathway: L-leucine from 3-methyl-2-oxobutanoate
Step 2 of 4: 3-isopropylmalate dehydratase (EC 4.2.1.33). Genes: A4H97_09580 (A0A1V9EEP6), leuC (A4H97_09585, A0A1V9EEP7)
  (2R,3S)-3-isopropylmalate = (2S)-2-isopropylmalate [RHEA:32287]
Step 3 of 4: 3-isopropylmalate dehydrogenase (EC 1.1.1.85). Genes: leuB (A4H97_09570, A0A1V9EEN5), leuB (A4H97_20715, A0A1V9FCA5)
  (2R,3S)-3-isopropylmalate + NAD(+) = 4-methyl-2-oxopentanoate + CO2 + NADH [RHEA:32271]
Step 4 of 4: branched-chain-amino-acid transaminase (EC 2.6.1.42). Genes: A4H97_26425 (A0A1V9F087)
  L-isoleucine + 2-oxoglutarate = (S)-3-methyl-2-oxopentanoate + L-glutamate [RHEA:24801]
  L-leucine + 2-oxoglutarate = 4-methyl-2-oxopentanoate + L-glutamate [RHEA:18321]
  L-valine + 2-oxoglutarate = 3-methyl-2-oxobutanoate + L-glutamate [RHEA:24813]
Step 4 of 4: branched-chain-amino-acid transaminase (EC 2.6.1.42). Genes: ilvE (A4H97_20710, A0A1V9FCB9)
  L-isoleucine + 2-oxoglutarate = (S)-3-methyl-2-oxopentanoate + L-glutamate [RHEA:24801]
  L-valine + 2-oxoglutarate = 3-methyl-2-oxobutanoate + L-glutamate [RHEA:24813]
  L-leucine + 2-oxoglutarate = 4-methyl-2-oxopentanoate + L-glutamate [RHEA:18321]
Step 4 of 4: branched-chain-amino-acid transaminase (EC 2.6.1.42). Genes: A4H97_05440 (A0A1V9EM63)
  L-valine + 2-oxoglutarate = 3-methyl-2-oxobutanoate + L-glutamate [RHEA:24813]
  L-leucine + 2-oxoglutarate = 4-methyl-2-oxopentanoate + L-glutamate [RHEA:18321]
  L-isoleucine + 2-oxoglutarate = (S)-3-methyl-2-oxopentanoate + L-glutamate [RHEA:24801]
